Glycerophospholipid metabolism in Methylomonas denitrificans FJG1
Subsystem of EMBL GEMs Methylomonas denitrificans FJG1, a genome-scale metabolic model of Methylomonas denitrificans FJG1. It holds 141 reactions and 17 genes.
The model file names no subsystems; reactions are grouped by the subsystem or pathway that their identifiers have in BiGG, VMH, KEGG or MetaCyc, so a group may be only a fragment of its pathway.

reaction | equation | compartment | EC | gene rule | PMID
Acyl-(acyl carrier protein):phosphate acyltransferase (C12:0) | Dodecanoyl-ACP (n-C12:0ACP) + H+ + Phosphate => Acyl carrier protein + Dodecanoly-phosphate (n-C12:0) | cytosol | - | WP_082769273.1 or (WP_013820083.1 and WP_082769273.1) | -
Acyl-phosphate:glycerol-3-phosphate acyltransferase (C12:0) | Dodecanoly-phosphate (n-C12:0) + Glycerol 3-phosphate => 1-dodecanoyl-sn-glycerol 3-phosphate + H+ + Phosphate | cytosol | - | WP_036273007.1 | -
1-tetradecanoyl-sn-glycerol 3-phosphate O-acyltransferase (n-C12:0) | 1-dodecanoyl-sn-glycerol 3-phosphate + Dodecanoyl-ACP (n-C12:0ACP) => Acyl carrier protein + 1,2-didodecanoyl-sn-glycerol 3-phosphate | cytosol | 2.3.1.51 | WP_082769371.1 | -
CDP-diacylglycerol synthetase (n-C12:0) | CTP + H+ + 1,2-didodecanoyl-sn-glycerol 3-phosphate => CDP-1,2-didodecanoylglycerol + Diphosphate | cytosol | 2.7.7.41 | WP_036273985.1 or WP_052142419.1 | -
Phosphatidylglycerol synthase (n-C12:0) | CDP-1,2-didodecanoylglycerol + Glycerol 3-phosphate => CMP + H+ + Phosphatidylglycerophosphate (didodecanoyl, n-C12:0) | cytosol | 2.7.8.5 | WP_033157381.1 | -
Phosphatidylglycerol phosphate phosphatase (n-C14:0) | H2O + Phosphatidylglycerophosphate (didodecanoyl, n-C12:0) => Phosphatidylglycerol (didodecanoyl, n-C12:0) + Phosphate | cytosol | 3.1.3.27 | WP_062329561.1 | -
Phosphatidylserine syntase (n-C12:0) | CDP-1,2-didodecanoylglycerol + L-Serine => CMP + H+ + Phosphatidylserine (didodecanoyl, n-C12:0) | cytosol | 2.7.8.8 | WP_036275732.1 | -
Phosphatidylserine decarboxylase (n-C12:0) | H+ + Phosphatidylserine (didodecanoyl, n-C12:0) => CO2 + Phosphatidylethanolamine (didodecanoyl, n-C12:0) | cytosol | 4.1.1.65 | WP_036274834.1 | -
Phosphatidate phosphatase (n-C12:0) | H2O + 1,2-didodecanoyl-sn-glycerol 3-phosphate => 1,2-Diacyl-sn-glycerol (didodecanoyl, n-C12:0) + Phosphate | cytosol | - | - | -
Diacylglycerol kinase (n-C12:0) | 1,2-Diacyl-sn-glycerol (didodecanoyl, n-C12:0) + ATP => ADP + H+ + 1,2-didodecanoyl-sn-glycerol 3-phosphate | cytosol | - | WP_020483442.1 | -
Acylphosphatase (C12:0) | Dodecanoly-phosphate (n-C12:0) + H2O => Dodecanoate (n-C12:0) + 2 H+ + Phosphate | cytosol | - | WP_036275302.1 | -
2-acyl-glycerophospho-ethanolamine acyltransferase (n-C12:0) | 2-Acyl-sn-glycero-3-phosphoethanolamine (n-C12:0) + ATP + Dodecanoate (n-C12:0) => AMP + Phosphatidylethanolamine (didodecanoyl, n-C12:0) + Diphosphate | cytosol | - | WP_036279465.1 or WP_062329649.1 | -
2-acyl-glycerophospho-glycerol acyltransferase (n-C12:0) | 2-Acyl-sn-glycero-3-phosphoglycerol (n-C12:0) + ATP + Dodecanoate (n-C12:0) => AMP + Phosphatidylglycerol (didodecanoyl, n-C12:0) + Diphosphate | cytosol | - | WP_036279465.1 or WP_062329649.1 | -
Acyl-(acyl carrier protein):phosphate acyltransferase (C14:0) | H+ + Myristoyl-ACP (n-C14:0ACP) + Phosphate => Acyl carrier protein + Tetradecanoyl-phosphate (n-C14:0) | cytosol | - | WP_082769273.1 or (WP_013820083.1 and WP_082769273.1) | -
Acyl-phosphate:glycerol-3-phosphate acyltransferase (C14:0) | Glycerol 3-phosphate + Tetradecanoyl-phosphate (n-C14:0) => 1-tetradecanoyl-sn-glycerol 3-phosphate + H+ + Phosphate | cytosol | - | WP_036273007.1 | -
1-tetradecanoyl-sn-glycerol 3-phosphate O-acyltransferase (n-C14:0) | 1-tetradecanoyl-sn-glycerol 3-phosphate + Myristoyl-ACP (n-C14:0ACP) => Acyl carrier protein + 1,2-ditetradecanoyl-sn-glycerol 3-phosphate | cytosol | 2.3.1.51 | WP_082769371.1 | -
CDP-diacylglycerol synthetase (n-C14:0) | CTP + H+ + 1,2-ditetradecanoyl-sn-glycerol 3-phosphate => CDP-1,2-ditetradecanoylglycerol + Diphosphate | cytosol | 2.7.7.41 | WP_036273985.1 or WP_052142419.1 | -
Phosphatidylglycerol synthase (n-C14:0) | CDP-1,2-ditetradecanoylglycerol + Glycerol 3-phosphate => CMP + H+ + Phosphatidylglycerophosphate (ditetradecanoyl, n-C14:0) | cytosol | - | - | -
Phosphatidylglycerol phosphate phosphatase (n-C14:0) | H2O + Phosphatidylglycerophosphate (ditetradecanoyl, n-C14:0) => Phosphatidylglycerol (ditetradecanoyl, n-C14:0) + Phosphate | cytosol | - | WP_062329561.1 | -
Phosphatidate phosphatase (n-C14:0) | H2O + 1,2-ditetradecanoyl-sn-glycerol 3-phosphate => 1,2-Diacyl-sn-glycerol (ditetradecanoyl, n-C14:0) + Phosphate | cytosol | - | - | -
Diacylglycerol kinase (n-C14:0) | 1,2-Diacyl-sn-glycerol (ditetradecanoyl, n-C14:0) + ATP => ADP + H+ + 1,2-ditetradecanoyl-sn-glycerol 3-phosphate | cytosol | - | WP_020483442.1 | -
Acylphosphatase (C14:0) | H2O + Tetradecanoyl-phosphate (n-C14:0) => 2 H+ + Phosphate + Tetradecanoate (n-C14:0) | cytosol | - | WP_036275302.1 | -
2-acyl-glycerophospho-ethanolamine acyltransferase (n-C14:0) | 2-Acyl-sn-glycero-3-phosphoethanolamine (n-C14:0) + ATP + Tetradecanoate (n-C14:0) => AMP + Phosphatidylethanolamine (ditetradecanoyl, n-C14:0) + Diphosphate | cytosol | - | WP_036279465.1 or WP_062329649.1 | -
2-acyl-glycerophospho-glycerol acyltransferase (n-C14:0) | 2-Acyl-sn-glycero-3-phosphoglycerol (n-C14:0) + ATP + Tetradecanoate (n-C14:0) => AMP + Phosphatidylglycerol (ditetradecanoyl, n-C14:0) + Diphosphate | cytosol | - | WP_036279465.1 or WP_062329649.1 | -
Acyl-(acyl carrier protein):phosphate acyltransferase (C14:1) | H+ + Phosphate + Cis-tetradec-7-enoyl-[acyl-carrier protein] (n-C14:1) => Acyl carrier protein + Tetradecanoyl-phosphate (n-C14:1) | cytosol | - | WP_082769273.1 or (WP_013820083.1 and WP_082769273.1) | -
Acyl-phosphate:glycerol-3-phosphate acyltransferase (C14:1) | Glycerol 3-phosphate + Tetradecanoyl-phosphate (n-C14:1) => 1-tetradec-7-enoyl-sn-glycerol 3-phosphate + H+ + Phosphate | cytosol | - | WP_036273007.1 | -
1-tetradec-7-enoyl-sn-glycerol 3-phosphate O-acyltransferase (n-C14:1) | 1-tetradec-7-enoyl-sn-glycerol 3-phosphate + Cis-tetradec-7-enoyl-[acyl-carrier protein] (n-C14:1) => Acyl carrier protein + 1,2-ditetradec-7-enoyl-sn-glycerol 3-phosphate | cytosol | 2.3.1.51 | WP_082769371.1 | -
CDP-diacylglycerol synthetase (n-C14:1) | CTP + H+ + 1,2-ditetradec-7-enoyl-sn-glycerol 3-phosphate => CDP-1,2-ditetradec-7-enoylglycerol + Diphosphate | cytosol | 2.7.7.41 | WP_036273985.1 or WP_052142419.1 | -
Phosphatidylglycerol synthase (n-C14:1) | CDP-1,2-ditetradec-7-enoylglycerol + Glycerol 3-phosphate => CMP + H+ + Phosphatidylglycerophosphate (ditetradec-7-enoyl, n-C14:1) | cytosol | - | - | -
Phosphatidylglycerol phosphate phosphatase (n-C14:1) | H2O + Phosphatidylglycerophosphate (ditetradec-7-enoyl, n-C14:1) => Phosphatidylglycerol (ditetradec-7-enoyl, n-C14:1) + Phosphate | cytosol | - | WP_062329561.1 | -
Acylphosphatase (C14:1) | H2O + Tetradecanoyl-phosphate (n-C14:1) => 2 H+ + Phosphate + Tetradecenoate (n-C14:1) | cytosol | - | WP_036275302.1 | -
2-acyl-glycerophospho-ethanolamine acyltransferase (n-C14:1) | 2-Acyl-sn-glycero-3-phosphoethanolamine (n-C14:1) + ATP + Tetradecenoate (n-C14:1) => AMP + Phosphatidylethanolamine (ditetradec-7-enoyl, n-C14:1) + Diphosphate | cytosol | - | WP_036279465.1 or WP_062329649.1 | -
2-acyl-glycerophospho-glycerol acyltransferase (n-C14:1) | 2-Acyl-sn-glycero-3-phosphoglycerol (n-C14:1) + ATP + Tetradecenoate (n-C14:1) => AMP + Phosphatidylglycerol (ditetradec-7-enoyl, n-C14:1) + Diphosphate | cytosol | - | WP_036279465.1 or WP_062329649.1 | -
Acyl-(acyl carrier protein):phosphate acyltransferase (C16:0) | H+ + Palmitoyl-ACP (n-C16:0ACP) + Phosphate => Acyl carrier protein + Hexadecanoyl-phosphate (n-C16:0) | cytosol | - | WP_082769273.1 or (WP_013820083.1 and WP_082769273.1) | -
Acyl-phosphate:glycerol-3-phosphate acyltransferase (C16:0) | Glycerol 3-phosphate + Hexadecanoyl-phosphate (n-C16:0) => 1-hexadecanoyl-sn-glycerol 3-phosphate + H+ + Phosphate | cytosol | - | WP_036273007.1 | -
1-hexadecanoyl-sn-glycerol 3-phosphate O-acyltransferase (n-C16:0) | 1-hexadecanoyl-sn-glycerol 3-phosphate + Palmitoyl-ACP (n-C16:0ACP) => Acyl carrier protein + 1,2-dihexadecanoyl-sn-glycerol 3-phosphate | cytosol | 2.3.1.51 | WP_082769371.1 | -
CDP-diacylglycerol synthetase (n-C16:0) | CTP + H+ + 1,2-dihexadecanoyl-sn-glycerol 3-phosphate => CDP-1,2-dihexadecanoylglycerol + Diphosphate | cytosol | 2.7.7.41 | WP_036273985.1 or WP_052142419.1 | -
Phosphatidylglycerol synthase (n-C16:0) | CDP-1,2-dihexadecanoylglycerol + Glycerol 3-phosphate => CMP + H+ + Phosphatidylglycerophosphate (dihexadecanoyl, n-C16:0) | cytosol | 2.7.8.5 | WP_033157381.1 | -
Phosphatidylglycerol phosphate phosphatase (n-C16:0) | H2O + Phosphatidylglycerophosphate (dihexadecanoyl, n-C16:0) => Phosphatidylglycerol (dihexadecanoyl, n-C16:0) + Phosphate | cytosol | 3.1.3.27 | WP_062329561.1 | -
Phosphatidylserine syntase (n-C16:0) | CDP-1,2-dihexadecanoylglycerol + L-Serine => CMP + H+ + Phosphatidylserine (dihexadecanoyl, n-C16:0) | cytosol | 2.7.8.8 | WP_036275732.1 | -
Phosphatidylserine decarboxylase (n-C16:0) | H+ + Phosphatidylserine (dihexadecanoyl, n-C16:0) => CO2 + Phosphatidylethanolamine (dihexadecanoyl, n-C16:0) | cytosol | 4.1.1.65 | WP_036274834.1 | -
Phosphatidate phosphatase (n-C16:0) | H2O + 1,2-dihexadecanoyl-sn-glycerol 3-phosphate => 1,2-Diacyl-sn-glycerol (dihexadecanoyl, n-C16:0) + Phosphate | cytosol | 3.1.3.4 | - | -
Diacylglycerol kinase (n-C16:0) | 1,2-Diacyl-sn-glycerol (dihexadecanoyl, n-C16:0) + ATP => ADP + H+ + 1,2-dihexadecanoyl-sn-glycerol 3-phosphate | cytosol | 2.7.1.107 | WP_020483442.1 | -
Acylphosphatase (C16:0) | H2O + Hexadecanoyl-phosphate (n-C16:0) => 2 H+ + Hexadecanoate (n-C16:0) + Phosphate | cytosol | - | WP_036275302.1 | -
2-acyl-glycerophospho-ethanolamine acyltransferase (n-C16:0) | 2-Acyl-sn-glycero-3-phosphoethanolamine (n-C16:0) + ATP + Hexadecanoate (n-C16:0) => AMP + Phosphatidylethanolamine (dihexadecanoyl, n-C16:0) + Diphosphate | cytosol | 2.3.1.40 | WP_036279465.1 or WP_062329649.1 | -
2-acyl-glycerophospho-glycerol acyltransferase (n-C16:0) | 2-Acyl-sn-glycero-3-phosphoglycerol (n-C16:0) + ATP + Hexadecanoate (n-C16:0) => AMP + Phosphatidylglycerol (dihexadecanoyl, n-C16:0) + Diphosphate | cytosol | - | WP_036279465.1 or WP_062329649.1 | -
Acyl-(acyl carrier protein):phosphate acyltransferase (C16:1) | H+ + Cis-hexadec-9-enoyl-[acyl-carrier protein] (n-C16:1) + Phosphate => Acyl carrier protein + Hexadecanoyl-phosphate (n-C16:1) | cytosol | - | WP_082769273.1 or (WP_013820083.1 and WP_082769273.1) | -
Acyl-phosphate:glycerol-3-phosphate acyltransferase (C16:1) | Glycerol 3-phosphate + Hexadecanoyl-phosphate (n-C16:1) => 1-hexadec-9-enoyl-sn-glycerol 3-phosphate + H+ + Phosphate | cytosol | - | WP_036273007.1 | -
1-hexadec-7-enoyl-sn-glycerol 3-phosphate O-acyltransferase (n-C16:1) | 1-hexadec-9-enoyl-sn-glycerol 3-phosphate + Cis-hexadec-9-enoyl-[acyl-carrier protein] (n-C16:1) => Acyl carrier protein + 1,2-dihexadec-9-enoyl-sn-glycerol 3-phosphate | cytosol | 2.3.1.51 | WP_082769371.1 | -
CDP-diacylglycerol synthetase (n-C16:1) | CTP + H+ + 1,2-dihexadec-9-enoyl-sn-glycerol 3-phosphate => CDP-1,2-dihexadec-9-enoylglycerol + Diphosphate | cytosol | 2.7.7.41 | WP_036273985.1 or WP_052142419.1 | -
Phosphatidylglycerol synthase (n-C16:1) | CDP-1,2-dihexadec-9-enoylglycerol + Glycerol 3-phosphate => CMP + H+ + Phosphatidylglycerophosphate (dihexadec-9-enoyl, n-C16:1) | cytosol | 2.7.8.5 | WP_033157381.1 | -
Phosphatidylglycerol phosphate phosphatase (n-C16:1) | H2O + Phosphatidylglycerophosphate (dihexadec-9-enoyl, n-C16:1) => Phosphatidylglycerol (dihexadec-9-enoyl, n-C16:1) + Phosphate | cytosol | 3.1.3.27 | WP_062329561.1 | -
Phosphatidylserine syntase (n-C16:1) | CDP-1,2-dihexadec-9-enoylglycerol + L-Serine => CMP + H+ + Phosphatidylserine (dihexadec-9-enoyl, n-C16:1) | cytosol | 2.7.8.8 | WP_036275732.1 | -
Phosphatidylserine decarboxylase (n-C16:1) | H+ + Phosphatidylserine (dihexadec-9-enoyl, n-C16:1) => CO2 + Phosphatidylethanolamine (dihexadec-9enoyl, n-C16:1) | cytosol | 4.1.1.65 | WP_036274834.1 | -
Acylphosphatase (C16:1) | H2O + Hexadecanoyl-phosphate (n-C16:1) => 2 H+ + Hexadecenoate (n-C16:1) + Phosphate | cytosol | - | WP_036275302.1 | -
2-acyl-glycerophospho-ethanolamine acyltransferase (n-C16:1) | 2-Acyl-sn-glycero-3-phosphoethanolamine (n-C16:1) + ATP + Hexadecenoate (n-C16:1) => AMP + Phosphatidylethanolamine (dihexadec-9enoyl, n-C16:1) + Diphosphate | cytosol | - | WP_036279465.1 or WP_062329649.1 | -
2-acyl-glycerophospho-glycerol acyltransferase (n-C16:1) | 2-Acyl-sn-glycero-3-phosphoglycerol (n-C16:1) + ATP + Hexadecenoate (n-C16:1) => AMP + Phosphatidylglycerol (dihexadec-9-enoyl, n-C16:1) + Diphosphate | cytosol | - | WP_036279465.1 or WP_062329649.1 | -
Acyl-(acyl carrier protein):phosphate acyltransferase (C18:0) | H+ + Octadecanoyl-ACP (n-C18:0ACP) + Phosphate => Acyl carrier protein + Octadecanoyl-phosphate (n-C18:0) | cytosol | - | WP_082769273.1 or (WP_013820083.1 and WP_082769273.1) | -
Acyl-phosphate:glycerol-3-phosphate acyltransferase (C18:0) | Glycerol 3-phosphate + Octadecanoyl-phosphate (n-C18:0) => 1-octadecanoyl-sn-glycerol 3-phosphate + H+ + Phosphate | cytosol | - | WP_036273007.1 | -
1-octadecanoyl-sn-glycerol 3-phosphate O-acyltransferase (n-C18:0) | 1-octadecanoyl-sn-glycerol 3-phosphate + Octadecanoyl-ACP (n-C18:0ACP) => Acyl carrier protein + 1,2-dioctadecanoyl-sn-glycerol 3-phosphate | cytosol | 2.3.1.51 | WP_082769371.1 | -
CDP-diacylglycerol synthetase (n-C18:0) | CTP + H+ + 1,2-dioctadecanoyl-sn-glycerol 3-phosphate => CDP-1,2-dioctadecanoylglycerol + Diphosphate | cytosol | 2.7.7.41 | WP_036273985.1 or WP_052142419.1 | -
Phosphatidylglycerol synthase (n-C18:0) | CDP-1,2-dioctadecanoylglycerol + Glycerol 3-phosphate => CMP + H+ + Phosphatidylglycerophosphate (dioctadecanoyl, n-C18:0) | cytosol | 2.7.8.5 | WP_033157381.1 | -
Phosphatidylglycerol phosphate phosphatase (n-C18:0) | H2O + Phosphatidylglycerophosphate (dioctadecanoyl, n-C18:0) => Phosphatidylglycerol (dioctadecanoyl, n-C18:0) + Phosphate | cytosol | 3.1.3.27 | WP_062329561.1 | -
Phosphatidylserine syntase (n-C18:0) | CDP-1,2-dioctadecanoylglycerol + L-Serine => CMP + H+ + Phosphatidylserine (dioctadecanoyl, n-C18:0) | cytosol | 2.7.8.8 | WP_036275732.1 | -
Phosphatidylserine decarboxylase (n-C18:0) | H+ + Phosphatidylserine (dioctadecanoyl, n-C18:0) => CO2 + Phosphatidylethanolamine (dioctadecanoyl, n-C18:0) | cytosol | 4.1.1.65 | WP_036274834.1 | -
Phosphatidate phosphatase (n-C18:0) | H2O + 1,2-dioctadecanoyl-sn-glycerol 3-phosphate => 1,2-Diacyl-sn-glycerol (dioctadecanoyl, n-C18:0) + Phosphate | cytosol | - | - | -
Diacylglycerol kinase (n-C18:0) | 1,2-Diacyl-sn-glycerol (dioctadecanoyl, n-C18:0) + ATP => ADP + H+ + 1,2-dioctadecanoyl-sn-glycerol 3-phosphate | cytosol | - | WP_020483442.1 | -
Acylphosphatase (C18:0) | H2O + Octadecanoyl-phosphate (n-C18:0) => 2 H+ + Octadecanoate (n-C18:0) + Phosphate | cytosol | - | WP_036275302.1 | -
2-acyl-glycerophospho-ethanolamine acyltransferase (n-C18:0) | 2-Acyl-sn-glycero-3-phosphoethanolamine (n-C18:0) + ATP + Octadecanoate (n-C18:0) => AMP + Phosphatidylethanolamine (dioctadecanoyl, n-C18:0) + Diphosphate | cytosol | 2.3.1.40 | WP_036279465.1 or WP_062329649.1 | -
2-acyl-glycerophospho-glycerol acyltransferase (n-C18:0) | 2-Acyl-sn-glycero-3-phosphoglycerol (n-C18:0) + ATP + Octadecanoate (n-C18:0) => AMP + Phosphatidylglycerol (dioctadecanoyl, n-C18:0) + Diphosphate | cytosol | - | WP_036279465.1 or WP_062329649.1 | -
Acyl-(acyl carrier protein):phosphate acyltransferase (C18:1) | H+ + Cis-octadec-11-enoyl-[acyl-carrier protein] (n-C18:1) + Phosphate => Acyl carrier protein + Octadecanoyl-phosphate (n-C18:1) | cytosol | - | WP_082769273.1 or (WP_013820083.1 and WP_082769273.1) | -
Acyl-phosphate:glycerol-3-phosphate acyltransferase (C18:1) | Glycerol 3-phosphate + Octadecanoyl-phosphate (n-C18:1) => 1-octadec-11-enoyl-sn-glycerol 3-phosphate + H+ + Phosphate | cytosol | - | WP_036273007.1 | -
1-octadec-7-enoyl-sn-glycerol 3-phosphate O-acyltransferase (n-C18:1) | 1-octadec-11-enoyl-sn-glycerol 3-phosphate + Cis-octadec-11-enoyl-[acyl-carrier protein] (n-C18:1) => Acyl carrier protein + 1,2-dioctadec-11-enoyl-sn-glycerol 3-phosphate | cytosol | 2.3.1.51 | WP_082769371.1 | -
CDP-diacylglycerol synthetase (n-C18:1) | CTP + H+ + 1,2-dioctadec-11-enoyl-sn-glycerol 3-phosphate => CDP-1,2-dioctadec-11-enoylglycerol + Diphosphate | cytosol | 2.7.7.41 | WP_036273985.1 or WP_052142419.1 | -
Phosphatidylglycerol synthase (n-C18:1) | CDP-1,2-dioctadec-11-enoylglycerol + Glycerol 3-phosphate => CMP + H+ + Phosphatidylglycerophosphate (dioctadec-11-enoyl, n-C18:1) | cytosol | 2.7.8.5 | WP_033157381.1 | -
Phosphatidylglycerol phosphate phosphatase (n-C18:1) | H2O + Phosphatidylglycerophosphate (dioctadec-11-enoyl, n-C18:1) => Phosphatidylglycerol (dioctadec-11-enoyl, n-C18:1) + Phosphate | cytosol | 3.1.3.27 | WP_062329561.1 | -
Phosphatidylserine syntase (n-C18:1) | CDP-1,2-dioctadec-11-enoylglycerol + L-Serine => CMP + H+ + Phosphatidylserine (dioctadec-11-enoyl, n-C18:1) | cytosol | 2.7.8.8 | WP_036275732.1 | -
Phosphatidylserine decarboxylase (n-C18:1) | H+ + Phosphatidylserine (dioctadec-11-enoyl, n-C18:1) => CO2 + Phosphatidylethanolamine (dioctadec-11-enoyl, n-C18:1) | cytosol | 4.1.1.65 | WP_036274834.1 | -
Phosphatidate phosphatase (n-C18:1) | H2O + 1,2-dioctadec-11-enoyl-sn-glycerol 3-phosphate => 1,2-Diacyl-sn-glycerol (dioctadec-11-enoyl, n-C18:1) + Phosphate | cytosol | - | - | -
Diacylglycerol kinase (n-C18:1) | 1,2-Diacyl-sn-glycerol (dioctadec-11-enoyl, n-C18:1) + ATP => ADP + H+ + 1,2-dioctadec-11-enoyl-sn-glycerol 3-phosphate | cytosol | - | WP_020483442.1 | -
Acylphosphatase (C18:1) | H2O + Octadecanoyl-phosphate (n-C18:1) => 2 H+ + Octadecenoate (n-C18:1) + Phosphate | cytosol | - | WP_036275302.1 | -
2-acyl-glycerophospho-ethanolamine acyltransferase (n-C18:1) | 2-Acyl-sn-glycero-3-phosphoethanolamine (n-C18:1) + ATP + Octadecenoate (n-C18:1) => AMP + Phosphatidylethanolamine (dioctadec-11-enoyl, n-C18:1) + Diphosphate | cytosol | - | WP_036279465.1 or WP_062329649.1 | -
2-acyl-glycerophospho-glycerol acyltransferase (n-C18:1) | 2-Acyl-sn-glycero-3-phosphoglycerol (n-C18:1) + ATP + Octadecenoate (n-C18:1) => AMP + Phosphatidylglycerol (dioctadec-11-enoyl, n-C18:1) + Diphosphate | cytosol | - | WP_036279465.1 or WP_062329649.1 | -
Diacylglycerol kinase (n-C16:1) | 1,2-Diacyl-sn-glycerol (dihexadec-9-enoyl, n-C16:1) + ATP => ADP + H+ + 1,2-dihexadec-9-enoyl-sn-glycerol 3-phosphate | cytosol | - | WP_020483442.1 | -
Glycerol-3-phosphate dehydrogenase (NADP) | Dihydroxyacetone phosphate + H+ + NADPH => Glycerol 3-phosphate + NADP+ | cytosol | 1.1.1.94 | WP_082769226.1 | -
Lysophospholipase L2 (2-acylglycerophosphotidate, n-C14:1) | 2-tetradec-7-enoyl-sn-glycerol 3-phosphate + H2O => Glycerol 3-phosphate + 2 H+ + Tetradecenoate (n-C14:1) | cytosol | 3.1.1.5 | - | -
Lysophospholipase L2 (2-acylglycerophosphoethanolamine, n-C12:0) | 2-Acyl-sn-glycero-3-phosphoethanolamine (n-C12:0) + H2O => Dodecanoate (n-C12:0) + Sn-Glycero-3-phosphoethanolamine + H+ | cytosol | - | - | -
Glycerophosphodiester phosphodiesterase (Glycerophosphoethanolamine) | Sn-Glycero-3-phosphoethanolamine + H2O => Ethanolamine + Glycerol 3-phosphate + H+ | cytosol | 3.1.4.46 | WP_062328003.1 | -
Lysophospholipase L2 (2-acylglycerophosphoethanolamine, n-C16:0) | 2-Acyl-sn-glycero-3-phosphoethanolamine (n-C16:0) + H2O => Sn-Glycero-3-phosphoethanolamine + H+ + Hexadecanoate (n-C16:0) | cytosol | 3.1.1.5 | - | -
Lysophospholipase L2 (2-acylglycerophosphoethanolamine, n-C16:1) | 2-Acyl-sn-glycero-3-phosphoethanolamine (n-C16:1) + H2O => Sn-Glycero-3-phosphoethanolamine + H+ + Hexadecenoate (n-C16:1) | cytosol | - | - | -
Lysophospholipase L2 (2-acylglycerophosphoethanolamine, n-C18:0) | 2-Acyl-sn-glycero-3-phosphoethanolamine (n-C18:0) + H2O => Sn-Glycero-3-phosphoethanolamine + H+ + Octadecanoate (n-C18:0) | cytosol | 3.1.1.5 | - | -
Lysophospholipase L2 (2-acylglycerophosphoethanolamine, n-C18:1) | 2-Acyl-sn-glycero-3-phosphoethanolamine (n-C18:1) + H2O => Sn-Glycero-3-phosphoethanolamine + H+ + Octadecenoate (n-C18:1) | cytosol | - | - | -
Lysophospholipase L2 (2-acylglycerophosphoglycerol, n-C16:1) | 2-Acyl-sn-glycero-3-phosphoglycerol (n-C16:1) + H2O => Glycerophosphoglycerol + H+ + Hexadecenoate (n-C16:1) | cytosol | - | - | -
Glycerophosphodiester phosphodiesterase (Glycerophosphoglycerol) | Glycerophosphoglycerol + H2O => Glycerol + Glycerol 3-phosphate + H+ | cytosol | 3.1.4.46 | - | -
Phosphatidate phosphatase (periplasmic, n-C16:1) | H2O + 1,2-dihexadec-9-enoyl-sn-glycerol 3-phosphate => 1,2-Diacyl-sn-glycerol (dihexadec-9-enoyl, n-C16:1) + Phosphate | periplasm | - | - | -
Phosphatidylglycerol phosphate phosphatase (periplasm, n-C14:0) | H2O + Phosphatidylglycerophosphate (didodecanoyl, n-C12:0) => Phosphatidylglycerol (didodecanoyl, n-C12:0) + Phosphate | periplasm | 3.1.3.27 | WP_062329561.1 | -
Phospholipase A1 (phosphatidylglycerol, n-C12:0) (periplasm) | H2O + Phosphatidylglycerol (didodecanoyl, n-C12:0) => 2-Acyl-sn-glycero-3-phosphoglycerol (n-C12:0) + Dodecanoate (n-C12:0) + H+ | periplasm | - | - | -
Phospholipase A2 (phosphatidylglycerol, n-C12:0) (periplasm) | H2O + Phosphatidylglycerol (didodecanoyl, n-C12:0) => 1-Acyl-sn-glycero-3-phosphoglycerol (n-C12:0) + Dodecanoate (n-C12:0) + H+ | periplasm | - | - | -
Lysophospholipase L1 (2-acylglycerophosphoglycerol, n-C12:0) (periplasm) | 1-Acyl-sn-glycero-3-phosphoglycerol (n-C12:0) + H2O => Dodecanoate (n-C12:0) + Glycerophosphoglycerol + H+ | periplasm | - | WP_082769166.1 | -
Phosphatidylglycerol phosphate phosphatase (periplasm, n-C14:0) | H2O + Phosphatidylglycerophosphate (ditetradecanoyl, n-C14:0) => Phosphatidylglycerol (ditetradecanoyl, n-C14:0) + Phosphate | periplasm | - | WP_062329561.1 | -
Phospholipase A1 (phosphatidylglycerol, n-C14:0) (periplasm) | H2O + Phosphatidylglycerol (ditetradecanoyl, n-C14:0) => 2-Acyl-sn-glycero-3-phosphoglycerol (n-C14:0) + H+ + Tetradecanoate (n-C14:0) | periplasm | - | - | -
Phospholipase A2 (phosphatidylglycerol, n-C14:0) (periplasm) | H2O + Phosphatidylglycerol (ditetradecanoyl, n-C14:0) => 1-Acyl-sn-glycero-3-phosphoglycerol (n-C14:0) + H+ + Tetradecanoate (n-C14:0) | periplasm | - | - | -
Lysophospholipase L1 (2-acylglycerophosphoglycerol, n-C14:0) (periplasm) | 1-Acyl-sn-glycero-3-phosphoglycerol (n-C14:0) + H2O => Glycerophosphoglycerol + H+ + Tetradecanoate (n-C14:0) | periplasm | - | WP_082769166.1 | -
Phosphatidylglycerol phosphate phosphatase (periplasm, n-C14:1) | H2O + Phosphatidylglycerophosphate (ditetradec-7-enoyl, n-C14:1) => Phosphatidylglycerol (ditetradec-7-enoyl, n-C14:1) + Phosphate | periplasm | - | WP_062329561.1 | -
Phospholipase A1 (phosphatidylglycerol, n-C14:1) (periplasm) | H2O + Phosphatidylglycerol (ditetradec-7-enoyl, n-C14:1) => 2-Acyl-sn-glycero-3-phosphoglycerol (n-C14:1) + H+ + Tetradecenoate (n-C14:1) | periplasm | - | - | -
Phospholipase A2 (phosphatidylglycerol, n-C14:1) (periplasm) | H2O + Phosphatidylglycerol (ditetradec-7-enoyl, n-C14:1) => 1-Acyl-sn-glycero-3-phosphoglycerol (n-C14:1) + H+ + Tetradecenoate (n-C14:1) | periplasm | - | - | -
Lysophospholipase L1 (2-acylglycerophosphoglycerol, n-C14:1) (periplasm) | 1-Acyl-sn-glycero-3-phosphoglycerol (n-C14:1) + H2O => Glycerophosphoglycerol + H+ + Tetradecenoate (n-C14:1) | periplasm | - | WP_082769166.1 | -
Phosphatidylglycerol phosphate phosphatase (periplasm, n-C16:0) | H2O + Phosphatidylglycerophosphate (dihexadecanoyl, n-C16:0) => Phosphatidylglycerol (dihexadecanoyl, n-C16:0) + Phosphate | periplasm | 3.1.3.27 | WP_062329561.1 | -
Phospholipase A1 (phosphatidylglycerol, n-C16:0) (periplasm) | H2O + Phosphatidylglycerol (dihexadecanoyl, n-C16:0) => 2-Acyl-sn-glycero-3-phosphoglycerol (n-C16:0) + H+ + Hexadecanoate (n-C16:0) | periplasm | - | - | -
Phospholipase A2 (phosphatidylglycerol, n-C16:0) (periplasm) | H2O + Phosphatidylglycerol (dihexadecanoyl, n-C16:0) => 1-Acyl-sn-glycero-3-phosphoglycerol (n-C16:0) + H+ + Hexadecanoate (n-C16:0) | periplasm | - | - | -
Lysophospholipase L1 (2-acylglycerophosphoglycerol, n-C16:0) (periplasm) | 1-Acyl-sn-glycero-3-phosphoglycerol (n-C16:0) + H2O => Glycerophosphoglycerol + H+ + Hexadecanoate (n-C16:0) | periplasm | - | WP_082769166.1 | -
Phosphatidylglycerol phosphate phosphatase (periplasm, n-C16:1) | H2O + Phosphatidylglycerophosphate (dihexadec-9-enoyl, n-C16:1) => Phosphatidylglycerol (dihexadec-9-enoyl, n-C16:1) + Phosphate | periplasm | 3.1.3.27 | WP_062329561.1 | -
Phospholipase A1 (phosphatidylglycerol, n-C16:1) (periplasm) | H2O + Phosphatidylglycerol (dihexadec-9-enoyl, n-C16:1) => 2-Acyl-sn-glycero-3-phosphoglycerol (n-C16:1) + H+ + Hexadecenoate (n-C16:1) | periplasm | - | - | -
Phospholipase A2 (phosphatidylglycerol, n-C16:1) (periplasm) | H2O + Phosphatidylglycerol (dihexadec-9-enoyl, n-C16:1) => 1-Acyl-sn-glycero-3-phosphoglycerol (n-C16:1) + H+ + Hexadecenoate (n-C16:1) | periplasm | - | - | -
Lysophospholipase L1 (2-acylglycerophosphoglycerol, n-C16:1) (periplasm) | 1-Acyl-sn-glycero-3-phosphoglycerol (n-C16:1) + H2O => Glycerophosphoglycerol + H+ + Hexadecenoate (n-C16:1) | periplasm | - | WP_082769166.1 | -
Phosphatidylglycerol phosphate phosphatase (periplasm, n-C18:0) | H2O + Phosphatidylglycerophosphate (dioctadecanoyl, n-C18:0) => Phosphatidylglycerol (dioctadecanoyl, n-C18:0) + Phosphate | periplasm | 3.1.3.27 | WP_062329561.1 | -
Phospholipase A1 (phosphatidylglycerol, n-C18:0) (periplasm) | H2O + Phosphatidylglycerol (dioctadecanoyl, n-C18:0) => 2-Acyl-sn-glycero-3-phosphoglycerol (n-C18:0) + H+ + Octadecanoate (n-C18:0) | periplasm | - | - | -
Phospholipase A2 (phosphatidylglycerol, n-C18:0) (periplasm) | H2O + Phosphatidylglycerol (dioctadecanoyl, n-C18:0) => 1-Acyl-sn-glycero-3-phosphoglycerol (n-C18:0) + H+ + Octadecanoate (n-C18:0) | periplasm | - | - | -
Lysophospholipase L1 (2-acylglycerophosphoglycerol, n-C18:0) (periplasm) | 1-Acyl-sn-glycero-3-phosphoglycerol (n-C18:0) + H2O => Glycerophosphoglycerol + H+ + Octadecanoate (n-C18:0) | periplasm | - | WP_082769166.1 | -
Phosphatidylglycerol phosphate phosphatase (periplasm, n-C18:1) | H2O + Phosphatidylglycerophosphate (dioctadec-11-enoyl, n-C18:1) => Phosphatidylglycerol (dioctadec-11-enoyl, n-C18:1) + Phosphate | periplasm | 3.1.3.27 | WP_062329561.1 | -
Phospholipase A1 (phosphatidylglycerol, n-C18:1) (periplasm) | H2O + Phosphatidylglycerol (dioctadec-11-enoyl, n-C18:1) => 2-Acyl-sn-glycero-3-phosphoglycerol (n-C18:1) + H+ + Octadecenoate (n-C18:1) | periplasm | - | - | -
Phospholipase A2 (phosphatidylglycerol, n-C18:1) (periplasm) | H2O + Phosphatidylglycerol (dioctadec-11-enoyl, n-C18:1) => 1-Acyl-sn-glycero-3-phosphoglycerol (n-C18:1) + H+ + Octadecenoate (n-C18:1) | periplasm | - | - | -
Lysophospholipase L1 (2-acylglycerophosphoglycerol, n-C18:1) (periplasm) | 1-Acyl-sn-glycero-3-phosphoglycerol (n-C18:1) + H2O => Glycerophosphoglycerol + H+ + Octadecenoate (n-C18:1) | periplasm | - | WP_082769166.1 | -
Phospholipase A1 (phosphatidate, n-C14:1) (periplasm) | H2O + 1,2-ditetradec-7-enoyl-sn-glycerol 3-phosphate => 2-tetradec-7-enoyl-sn-glycerol 3-phosphate + Tetradecenoate (n-C14:1) | periplasm | 3.1.1.32 | - | -
Phospholipase A1 (phosphatidylethanolamine, n-C12:0) (periplasm) | H2O + Phosphatidylethanolamine (didodecanoyl, n-C12:0) => 2-Acyl-sn-glycero-3-phosphoethanolamine (n-C12:0) + Dodecanoate (n-C12:0) + H+ | periplasm | - | - | -
Phospholipase A1 (phosphatidylethanolamine, n-C14:0) (periplasm) | H2O + Phosphatidylethanolamine (ditetradecanoyl, n-C14:0) => 2-Acyl-sn-glycero-3-phosphoethanolamine (n-C14:0) + H+ + Tetradecanoate (n-C14:0) | periplasm | - | - | -
Phospholipase A1 (phosphatidylethanolamine, n-C14:1) (periplasm) | H2O + Phosphatidylethanolamine (ditetradec-7-enoyl, n-C14:1) => 2-Acyl-sn-glycero-3-phosphoethanolamine (n-C14:1) + H+ + Tetradecenoate (n-C14:1) | periplasm | - | - | -
Phospholipase A1 (phosphatidylethanolamine, n-C16:0) (periplasm) | H2O + Phosphatidylethanolamine (dihexadecanoyl, n-C16:0) => 2-Acyl-sn-glycero-3-phosphoethanolamine (n-C16:0) + H+ + Hexadecanoate (n-C16:0) | periplasm | 3.1.1.32 | - | -
Phospholipase A1 (phosphatidylethanolamine, n-C16:1) (periplasm) | H2O + Phosphatidylethanolamine (dihexadec-9enoyl, n-C16:1) => 2-Acyl-sn-glycero-3-phosphoethanolamine (n-C16:1) + H+ + Hexadecenoate (n-C16:1) | periplasm | - | - | -
Phospholipase A1 (phosphatidylethanolamine, n-C18:0) (periplasm) | H2O + Phosphatidylethanolamine (dioctadecanoyl, n-C18:0) => 2-Acyl-sn-glycero-3-phosphoethanolamine (n-C18:0) + H+ + Octadecanoate (n-C18:0) | periplasm | 3.1.1.32 | - | -
Phospholipase A1 (phosphatidylethanolamine, n-C18:1) (periplasm) | H2O + Phosphatidylethanolamine (dioctadec-11-enoyl, n-C18:1) => 2-Acyl-sn-glycero-3-phosphoethanolamine (n-C18:1) + H+ + Octadecenoate (n-C18:1) | periplasm | - | - | -
Phospholipase A2 (phosphatidate, n-C12:0) (periplasm) | H2O + 1,2-didodecanoyl-sn-glycerol 3-phosphate => 1-dodecanoyl-sn-glycerol 3-phosphate + Dodecanoate (n-C12:0) + H+ | periplasm | 3.1.1.4 | - | -
Lysophospholipase L1 (2-acylglycerophosphotidate, n-C12:0) (periplasm) | 1-dodecanoyl-sn-glycerol 3-phosphate + H2O => Dodecanoate (n-C12:0) + Glycerol 3-phosphate + H+ | periplasm | 3.1.1.5 | WP_082769166.1 | -
Phospholipase A2 (phosphatidate, n-C14:0) (periplasm) | H2O + 1,2-ditetradecanoyl-sn-glycerol 3-phosphate => 1-tetradecanoyl-sn-glycerol 3-phosphate + H+ + Tetradecanoate (n-C14:0) | periplasm | 3.1.1.4 | - | -
Lysophospholipase L1 (2-acylglycerophosphotidate, n-C14:0) (periplasm) | 1-tetradecanoyl-sn-glycerol 3-phosphate + H2O => Glycerol 3-phosphate + H+ + Tetradecanoate (n-C14:0) | periplasm | 3.1.1.5 | WP_082769166.1 | -
Phospholipase A2 (phosphatidate, n-C16:0) (periplasm) | H2O + 1,2-dihexadecanoyl-sn-glycerol 3-phosphate => 1-hexadecanoyl-sn-glycerol 3-phosphate + H+ + Hexadecanoate (n-C16:0) | periplasm | 3.1.1.4 | - | -
Lysophospholipase L1 (2-acylglycerophosphotidate, n-C16:0) (periplasm) | 1-hexadecanoyl-sn-glycerol 3-phosphate + H2O => Glycerol 3-phosphate + H+ + Hexadecanoate (n-C16:0) | periplasm | 3.1.1.5 | WP_082769166.1 | -
Phospholipase A2 (phosphatidate, n-C18:0) (periplasm) | H2O + 1,2-dioctadecanoyl-sn-glycerol 3-phosphate => 1-octadecanoyl-sn-glycerol 3-phosphate + H+ + Octadecanoate (n-C18:0) | periplasm | 3.1.1.4 | - | -
Lysophospholipase L1 (2-acylglycerophosphotidate, n-C18:0) (periplasm) | 1-octadecanoyl-sn-glycerol 3-phosphate + H2O => Glycerol 3-phosphate + H+ + Octadecanoate (n-C18:0) | periplasm | 3.1.1.5 | WP_082769166.1 | -
Phospholipase A2 (phosphatidate, n-C18:1) (periplasm) | H2O + 1,2-dioctadec-11-enoyl-sn-glycerol 3-phosphate => 1-octadec-11-enoyl-sn-glycerol 3-phosphate + H+ + Octadecenoate (n-C18:1) | periplasm | - | - | -
Lysophospholipase L1 (2-acylglycerophosphotidate, n-C18:1) (periplasm) | 1-octadec-11-enoyl-sn-glycerol 3-phosphate + H2O => Glycerol 3-phosphate + H+ + Octadecenoate (n-C18:1) | periplasm | - | WP_082769166.1 | -